Fructose and mannose metabolism in Aeromonas bestiarum
Subsystem of Aeromonas_bestiarum_S25_bc25_testmultiplegenomes (TheMEMOLab/SalmonMicrobialGenomeAtlas_SMGA), a genome-scale metabolic model of Aeromonas bestiarum. It holds 13 reactions and 10 genes.
The model file names no subsystems; reactions are grouped by the subsystem or pathway that their identifiers have in BiGG, VMH, KEGG or MetaCyc, so a group may be only a fragment of its pathway.

1. D mannose 6 phosphate 1 6 phosphomutase (R_rxn01329), EC 5.4.2.8
   D-Mannose 6-phosphate <=> D-Mannose 1-phosphate  (cytosol)
   Genes: Aeromonas_bestiarum_S25_bc25__testmultiplegenomes.RAST.CDS.3253

2. GDP D mannose 1 phosphate guanylyltransferase (R_rxn00640), EC 2.7.7.22
   GDP + D-Mannose 1-phosphate => Phosphate + GDP-D-mannose  (cytosol)
   Genes: Aeromonas_bestiarum_S25_bc25__testmultiplegenomes.RAST.CDS.3254

3. GDP mannose 4 6 hydro lyase GDP 4 dehydro 6 deoxy D mannose forming (R_rxn00642), EC 4.2.1.47
   GDP-D-mannose => H2O + GDP-4-dehydro-6-deoxy-D-mannose  (cytosol)
   Genes: Aeromonas_bestiarum_S25_bc25__testmultiplegenomes.RAST.CDS.3258

4. GDP L fucose NADP plus 4 oxidoreductase 3 5 epimerizing (R_rxn03962), EC 1.1.1.271
   NADP+ + GDP-L-fucose <=> H+ + NADPH + GDP-4-dehydro-6-deoxy-D-mannose  (cytosol)
   Genes: Aeromonas_bestiarum_S25_bc25__testmultiplegenomes.RAST.CDS.3257

5. GTP alpha D mannose 1 phosphate guanylyltransferase (R_rxn00641), EC 2.7.7.13
   GTP + D-Mannose 1-phosphate => Diphosphate + GDP-D-mannose  (cytosol)
   Genes: Aeromonas_bestiarum_S25_bc25__testmultiplegenomes.RAST.CDS.3254

6. ATP D fructose 1 phosphate 6 phosphotransferase (R_rxn01492), EC 2.7.1.56
   ATP + D-Fructose 1-phosphate => H+ + ADP + D-Fructose 1,6-bisphosphate  (cytosol)
   Genes: Aeromonas_bestiarum_S25_bc25__testmultiplegenomes.RAST.CDS.2594

7. L Rhamnose ketol isomerase (R_rxn01761), EC 5.3.1.14
   L-Rhamnose <=> L-Rhamnulose  (cytosol)
   Genes: Aeromonas_bestiarum_S25_bc25__testmultiplegenomes.RAST.CDS.3802

8. ATP L rhamnulose 1 phosphotransferase (R_rxn02161), EC 2.7.1.5
   ATP + L-Rhamnulose => H+ + ADP + L-Rhamnulose 1-phosphate  (cytosol)
   Genes: Aeromonas_bestiarum_S25_bc25__testmultiplegenomes.RAST.CDS.3803

9. L Rhamnulose 1 phosphate lactaldehyde lyase (R_rxn01621), EC 4.1.2.19
   L-Rhamnulose 1-phosphate <=> Dihydroxyacetone phosphate + L-Lactaldehyde  (cytosol)
   Genes: Aeromonas_bestiarum_S25_bc25__testmultiplegenomes.RAST.CDS.3807

10. D Fructose 1 phosphate D glyceraldehyde 3 phosphate lyase (R_rxn01870), EC 4.1.2.13
   D-Fructose 1-phosphate <=> Dihydroxyacetone phosphate + D-Glyceraldehyde  (cytosol)
   Genes: Aeromonas_bestiarum_S25_bc25__testmultiplegenomes.RAST.CDS.943

11. L Rhamnose ketol isomerase (R_rxn15337), EC 5.3.1.14
   beta-L-Rhamnose <=> L-Rhamnulose  (cytosol)
   Genes: Aeromonas_bestiarum_S25_bc25__testmultiplegenomes.RAST.CDS.3802

12. L Rhamnose ketol isomerase (R_rxn15338), EC 5.3.1.14
   alpha-L-Rhamnose <=> L-Rhamnulose  (cytosol)
   Genes: Aeromonas_bestiarum_S25_bc25__testmultiplegenomes.RAST.CDS.3802

13. Protein Npai phosphohistidine sugar Npai phosphotransferase (R_rxn06578), EC 2.7.1.69
   L Sorbose + nprsphis <=> srbL1p + phis  (cytosol)
   Genes: Aeromonas_bestiarum_S25_bc25__testmultiplegenomes.RAST.CDS.3399